Organism: Propithecus coquereli. Proteins placed by automatic annotation (unreviewed entries).

Member: [heparan sulfate]-glucosamine N-sulfotransferase (EC 2.8.2.8). Genes: ENSPCOG00000021870.1 (A0A2K6G0R5)
  alpha-D-glucosaminyl-[heparan sulfate](n) + 3'-phosphoadenylyl sulfate = N-sulfo-alpha-D-glucosaminyl-[heparan sulfate](n) + adenosine 3',5'-bisphosphate + 2 H(+) [RHEA:21980]
Member: protein xylosyltransferase (EC 2.4.2.26). Genes: ENSPCOG00000014739.1 (A0A2K6EZA1), ENSPCOG00000022051.1 (A0A2K6G1S6)
  L-seryl-[protein] + UDP-alpha-D-xylose = 3-O-(beta-D-xylosyl)-L-seryl-[protein] + UDP + H(+) [RHEA:50192]
Other members. Genes: ENSPCOG00000014566.1 (A0A2K6EYF3), ENSPCOG00000023533.1 (A0A2K6G9F9), ENSPCOG00000025075.1 (A0A2K6GHF5)

Pathway: heparan sulfate biosynthesis (glycan metabolism) in Propithecus coquereli.
